Organism: Glycine max
Source: MapMan bin assignment (MapMan store resource 533)

Genes assigned to this bin (2):
- glyma.13g123700
- LOC100791953 (structural maintenance of chromosomes protein 1)

MapMan bin: Cell division > cell cycle organisation > sister chromatid separation > cohesin regulator complex > component SMC1/TTN8
Identifier: 13.2.5.1.1
Parent bin: Cell division > cell cycle organisation > sister chromatid separation > cohesin regulator complex
